Organism: Actinidia chinensis
Source: MapMan bin assignment (PLAZA 5.0)

Genes assigned to this bin (2):
- Actinidia20875
- Actinidia34140

MapMan bin: Protein translocation > chloroplast > thylakoid membrane Tat translocation system > component HCF106
Identifier: 23.1.6.3
Parent bin: Protein translocation > chloroplast > thylakoid membrane Tat translocation system
